EMBL GEMs Asaia bogorensis NBRC 16594, a genome-scale metabolic model of Asaia bogorensis NBRC 16594: subsystems with one or two reactions
The model file names no subsystems; reactions are grouped by the subsystem or pathway that their identifiers have in BiGG, VMH, KEGG or MetaCyc, so a group may be only a fragment of its pathway.

1. 3 Hydroxyacyl ACPCoA Transacylase
   (R)-3-Hydroxyoctanoyl-[acyl-carrier protein] + CoA <=> Acyl carrier protein + (R)-Hydroxyoctanoyl-CoA  (cytosol)
2. 3R  3 Hydroxyacyl CoANADP oxidoreductase, EC 1.1.1.36
   3-Oxooctanoyl-CoA + H+ + NADPH <=> NADP+ + (R)-Hydroxyoctanoyl-CoA  (cytosol)
   Genes: fabG [WP_062165708_1]
Subsystem: PHAs Metabolism

1. 4-Aminobutyraldehyde:NAD+ oxidoreductase, EC 1.2.1.3
   4-Aminobutanal + H2O + NADP+ => 4-Aminobutanoate + 2 H+ + NADPH  (cytosol)
   Genes: exaC [WP_062165090_1]
Subsystem: Urea cycle and metabolism of amino groups

1. 4 carboxy 2 hydroxymuconate 6 semialdehyde dehydrogenase, EC 1.2.1.60
   H2O + NAD+ + 2-Hydroxy-5-carboxymethylmuconate-Semialdehyde => 2 H+ + NADH + 5-Carboxymethyl-2-hydroxymuconate  (cytosol)
2. 2-hydroxyhepta-2,4-diene-1,7-dioate isomerase
   2-Hydroxyhepta-2-4-dienedioate <=> 2-Oxohept-3-ene-1,7-dioate  (cytosol)
   Genes: Asbog_RS13205 [WP_062165477_1]
Subsystem: Tyrosine metabolism

1. Acetolactate decarboxylase, EC 4.1.1.5
   (S)-2-Acetolactate + H+ => CO2 + R Acetoin  (cytosol)
   Genes: Asbog_RS11015 [WP_062165172_1]
Subsystem: Carbohydrate Metabolism

1. Adenylate kinase (Inorganic triphosphate), EC 2.7.4.3
   AMP + Inorganic triphosphate <=> ADP + Diphosphate  (cytosol)
   Genes: Asbog_RS03715 [WP_062164122_1]
2. CTP synthase  NH3, EC 6.3.4.2
   ATP + Ammonium + UTP => ADP + CTP + 2 H+ + Phosphate  (cytosol)
   Genes: Asbog_RS06070 [WP_023977381_1]
Subsystem: Nucleotide Metabolism

1. Adenylate kinase (d form)
   DAMP + DATP <=> 2 DADP  (cytosol)
   Genes: Asbog_RS03715 [WP_062164122_1]
2. Sulfate adenylyltransferase, EC 2.7.7.4
   ATP + H+ + Sulfate => Adenosine 5'-phosphosulfate + Diphosphate  (cytosol)
   Genes: cysD [WP_023979512_1] and WP_062165110.1
Subsystem: Nucleotides

1. 4 amino 5 hydroxymethyl 2 methylpyrimidine synthetase
   5-amino-1-(5-phospho-D-ribosyl)imidazole + H2O => 4-Amino-5-hydroxymethyl-2-methylpyrimidine + Glycolaldehyde + 0.5 O2 + Phosphate  (cytosol)
   Genes: WP_062164543.1
Subsystem: Coenzymes and prosthetic groups

1. Phosphoribosylaminoimidazole carboxylase  ATP dependent
   5-amino-1-(5-phospho-D-ribosyl)imidazole + ATP + CO2 + H2O => 5-amino-1-(5-phospho-D-ribosyl)imidazole-4-carboxylate + ADP + 2 H+ + Phosphate  (cytosol)
   Genes: Asbog_RS07155 [WP_062164601_1] and purE [WP_083510768_1]
Subsystem: Purine metabolism (De novo)

1. Phosphoribosylaminoimidazole carboxylase, EC 4.1.1.21
   5-amino-1-(5-phospho-D-ribosyl)imidazole + CO2 <=> 5-amino-1-(5-phospho-D-ribosyl)imidazole-4-carboxylate + H+  (cytosol)
   Genes: Asbog_RS07155 [WP_062164601_1]
Subsystem: IMP Biosynthesis

1. Pyruvate dehydrogenase (dihydrolipoamide dehydrogenase) reversible, EC 1.8.1.4
   NAD+ + Dihydrolipoamide => H+ + NADH + Lipoamide  (cytosol)
   Genes: WP_062165653.1
2. Oxoglutarate dehydrogenase (lipoamide), EC 1.2.4.2
   2-Oxoglutarate + H+ + Lipoamide <=> CO2 + S Succinyldihydrolipoamide  (cytosol)
   Genes: Asbog_RS01980 [WP_062163896_1]
Subsystem: TCA cycle

1. Aldehyde dehydrogenase  formaldehyde  NAD, EC 1.2.1.46
   Formaldehyde + H2O + NAD+ => Formate + 2 H+ + NADH  (cytosol)
   Genes: Asbog_RS06690 [WP_023977261_1]
Subsystem: Redox Metabolism

1. S-adenosylmethione:2-demthylmenaquinone methyltransferase (menaquinone 8)
   2-Demethylmenaquinone 8 + S-Adenosyl-L-methionine + H+ => S-Adenosyl-L-homocysteine + Menaquinol 8  (cytosol)
   Genes: Asbog_RS10550 [WP_062165105_1]
Subsystem: Ubiquinone Biosynthesis

1. Betaine-aldehyde dehydrogenase, EC 1.2.1.8
   Betaine aldehyde + H2O + NAD+ => Glycine betaine + 2 H+ + NADH  (cytosol)
   Genes: Asbog_RS07210 [WP_083510770_1]
Subsystem: Glycine, serine and threonine metabolism

1. Betaine-aldehyde dehydrogenase, EC 1.2.1.8
   Betaine aldehyde + H2O + NADP+ => Glycine betaine + 2 H+ + NADPH  (cytosol)
   Genes: Asbog_RS07210 [WP_083510770_1]
Subsystem: Alternate Carbon and Nitrogen source, Amines and Polyamines Metabolism

1. Choline dehydrogenase, EC 1.1.1.1
   Choline + NAD+ => Betaine aldehyde + H+ + NADH  (cytosol)
   Genes: Asbog_RS12845 [WP_062165427_1]
Subsystem: Other Amino Acid Metabolism

1. GTP cyclohydrolase II
   GTP + 3 H2O => Formate + 2 H+ + Diphosphate + 2 5 Diamino 6 hydroxy 4 5 phosphoribosylamino pyrimidine  (cytosol)
   Genes: Asbog_RS02305 [WP_062163943_1]
2. Diaminohydroxyphosphoribosylaminopyrimidine deaminase
   H+ + H2O + 2 5 Diamino 6 hydroxy 4 5 phosphoribosylamino pyrimidine => 5-Amino-6-(5'-phosphoribosylamino)uracil + Ammonium  (cytosol)
Subsystem: Riboflavin metabolism

1. Fatty acid  CoA ligase  tetradecanoate
   ATP + CoA + Tetradecanoate (n-C14:0) => AMP + Diphosphate + Tetradecanoyl-CoA (n-C14:0CoA)  (cytosol)
   Genes: Asbog_RS10675 [WP_062165125_1]
Subsystem: Fatty Acid Degradation

1. Fatty acid synthase  n C181
   4 H+ + Hexadecanoate (n-C16:0) + Malonyl-CoA + 3 NADPH + O2 => CO2 + CoA + 3 H2O + 3 NADP+ + Octadecenoate (n-C18:1)  (cytosol)
2. FAS200
   3 H+ + Malonyl-CoA + 2 NADPH + Octadecanoate (n-C18:0) => CO2 + CoA + H2O + 2 NADP+ + Arachidic acid  (cytosol)
Subsystem: Fatty Acid Metabolism

1. D Fructose 1 phosphate D glyceraldehyde 3 phosphate lyase, EC 4.1.2.13
   D-Fructose 1-phosphate <=> Dihydroxyacetone phosphate + D-Glyceraldehyde  (cytosol)
   Genes: Asbog_RS03395 [WP_062164094_1]
2. D sorbitol dehydrogenase  D fructose producing, EC 1.1.1.15
   NAD+ + D-Sorbitol => D-Fructose + H+ + NADH  (cytosol)
   Genes: Asbog_RS10850 [WP_062165152_1]
Subsystem: Fructose and mannose metabolism

1. Formate dehydrogenase, EC 1.2.1.2
   Formate + NAD+ => CO2 + NADH  (cytosol)
   Genes: Asbog_RS11040 [WP_062165175_1] and fdhD [WP_083510844_1]
Subsystem: Methane metabolism

1. Quinon:iron(III) oxidoreductase
   2 Fe3+ [extracellular space] + Ubiquinol [cytosol] => 2 Fe2+ [extracellular space] + 2 H+ [extracellular space] + Ubiquinone [cytosol]
2. Ferredoxin NADPH linked hydrogenase
   2 H2 + NADP+ + Ferredoxin (oxidized form 4:2) <=> 3 H+ + NADPH + Ferredoxin (reduced form 4:2)  (cytosol)
Subsystem: Energy Metabolism

1. FMN reductase  NADPH dependent
   FMN + H+ + NADPH => NADP+ + Flavin mononucleotide reduced  (cytosol)
   Genes: Asbog_RS02580 [WP_062163980_1]
Subsystem: Membrane bioenergetics

1. Glucan hydrolysis by beta-1,4- and beta-1,3 glucosidase
   3 H2O + Beta-1,3/1,4-glucan (Barley, n=4, Glc beta1->3,4 Glc) => 4 D-Glucose  (cytosol)
   Genes: WP_062165692.1
2. Glucan hydrolysis by beta-1,4- and beta-1,3 glucosidase
   5 H2O + Beta-1,3/1,4-glucan (Barley, n=6, Glc beta1->3,4 Glc) => 6 D-Glucose  (cytosol)
   Genes: WP_062165692.1
Subsystem: Glucan Metabolism

1. Glyoxalase I; Ni-dependent, EC 4.4.1.5
   (R)-S-Lactoylglutathione <=> Reduced glutathione + Methylglyoxal  (cytosol)
   Genes: gloA [WP_023978520_1]
Subsystem: Calvin cycle/Pentose phosphate pathway

1. Glutathione peridoxase, EC 1.11.1.9
   2 Reduced glutathione + Hydrogen peroxide => Oxidized glutathione + 2 H2O  (cytosol)
   Genes: Asbog_RS08935 [WP_062164857_1]
Subsystem: Glutathione metabolism

1. 3-(3-hydroxyphenyl)propionate transport via proton symport, reversible
   3-(3-hydroxy-phenyl)propionate [extracellular space] + H+ [extracellular space] <=> 3-(3-hydroxy-phenyl)propionate [cytosol] + H+ [cytosol]
Subsystem: Putative Transporters

1. Isocitrate dehydrogenase (NAD), EC 1.1.1.41
   Isocitrate + NAD+ <=> 2-Oxoglutarate + CO2 + NADH  (cytosol)
   Genes: Asbog_RS07195 [WP_062164608_1]
Subsystem: Citrate cycle (TCA cycle)

1. Laminaribiase
   H2O + Laminaribiose => 2 D-Glucose  (cytosol)
   Genes: WP_062165692.1
Subsystem: Laminarine Metabolism

1. 2C-methyl-D-erythritol 2,4 cyclodiphosphate dehydratase
   2-C-methyl-D-erythritol 2,4-cyclodiphosphate + H+ => 1-hydroxy-2-methyl-2-(E)-butenyl 4-diphosphate + H2O  (cytosol)
   Genes: ispG [WP_023977436_1]
Subsystem: Polyprenyl Metabolism

1. Myo Inositol 1 phosphate synthase, EC 5.5.1.4
   D-Glucose 6-phosphate => 1D-myo-Inositol 1-phosphate  (cytosol)
Subsystem: Inositol phosphate metabolism

1. Methylmalonate-semialdehyde dehydrogenase (malonic semialdehyde), EC 1.2.1.27
   CoA + Malonate semialdehyde + NAD+ => Acetyl-CoA + CO2 + NADH  (cytosol)
   Genes: Asbog_RS02130 [WP_023979700_1]
Subsystem: Inositol Metabolism

1. 5,10-methylenetetrahydrofolate reductase (Ferredoxin) Electron bifurcating
   H+ + 5,10-Methylenetetrahydrofolate + 2 NADH + Ferredoxin (oxidized form 4:2) <=> 5-Methyltetrahydrofolate + 2 NAD+ + Ferredoxin (reduced form 4:2)  (cytosol)
Subsystem: Wood Ljungadhl Pathway

1. NADH dehydrogenase (ubiquinone-8 & 3.5 protons), EC 1.6.5.3
   4.5 H+ [cytosol] + NADH [cytosol] + Ubiquinone-8 [cytosol] => NAD+ [cytosol] + Ubiquinol-8 [cytosol] + 3.5 H+ [extracellular space]
   Genes: Asbog_RS11950 [WP_023979422_1] and nuoE [WP_023979424_1] and nuoI [WP_023979429_1] and nuoJ [WP_023979430_1] and nuoK [WP_023979431_1] and Asbog_RS11895 [WP_023979434_1] and Asbog_RS11955 [WP_031241229_1] and nuoH [WP_031241233_1] and WP_031241234.1 and nuoG [WP_062165294_1] and nuoF [WP_062165295_1] and nuoC [WP_062165296_1] and WP_062165978.1
Subsystem: Oxidoreduction of electron transfer metabolites

1. Nicotinate-mononucleotide adenylyltransferase, EC 6.3.5.1
   ATP + Deamino-NAD+ + L-Glutamine + H2O => AMP + L-Glutamate + H+ + NAD+ + Diphosphate  (cytosol)
   Genes: Asbog_RS02255 [WP_062163936_1]
2. Nicotinamide ribonucleotide phosphohydrolase, EC 3.1.3.5
   H2O + NMN => Phosphate + N Ribosylnicotinamide C11H15N2O5  (cytosol)
Subsystem: NAD Metabolism

1. Nucleoside-triphosphatase (ATP), EC 3.6.4.9
   ATP + H2O => ADP + H+ + Phosphate  (cytosol)
   Genes: ftsH [WP_062164982_1] or dnaK [WP_062165567_1]
2. ATP maintenance requirement, EC 3.6.1.15, 3.6.1.3, 3.6.1.5
   ATP + H2O => ADP + H+ + Phosphate  (cytosol)
   Genes: none (spontaneous)
Subsystem: Biomass and maintenance functions

1. NTRARz
   Nitrate + Reduced thioredoxin => H2O + Nitrite + Oxidized thioredoxin  (cytosol)
   Genes: ahpC [WP_023979070_1]
Subsystem: Nitrite metabolism

1. Ornithine transacetylase, EC 2.3.1.35
   N2-Acetyl-L-ornithine + L-Glutamate <=> N-Acetyl-L-glutamate + Ornithine  (cytosol)
   Genes: argJ [WP_062164989_1] or WP_062165426.1
Subsystem: Amino Acid Metabolism

1. Oxalate decarboxylase, EC 4.1.1.2
   H+ + Oxalate => CO2 + Formate  (cytosol)
   Genes: Asbog_RS12035 [WP_062165310_1]
Subsystem: Photorespiration/Glyoxylate Degredation

1. Polyphosphate kinase
   ATP + Diphosphate => ADP + Inorganic triphosphate  (cytosol)
   Genes: WP_023978393.1 or WP_083510911.1
2. Polyphosphate kinase
   ATP + Phosphate => ADP + Diphosphate  (cytosol)
   Genes: WP_083510911.1
Subsystem: Respiration

1. Pyridoxine oxidase, EC 1.4.3.5
   O2 + Pyridoxine => Hydrogen peroxide + Pyridoxal  (cytosol)
   Genes: pdxH [WP_062164773_1]
Subsystem: Vitamin B6 metabolism

1. Pyridoxal oxidase, EC 1.4.3.5
   2 Hydrogen peroxide + Pyridoxamine => 2 H2O + Ammonium + 0.5 O2 + Pyridoxal  (cytosol)
   Genes: pdxH [WP_062164773_1]
Subsystem: Pyridoxine Metabolism

1. Raffinose hydrolyzing enzyme, EC 3.2.1.26
   H2O + Raffinose => D-Fructose + Melibiose  (cytosol)
   Genes: WP_083510743.1
Subsystem: Raffinose Metabolism

1. Raffinose hydrolase, EC 3.2.1.26
   H2O + Raffinose => D-Fructose + Melibiose  (periplasm)
   Genes: WP_083510743.1
Subsystem: Alternate Carbon source

1. D sorbitol transport in via proton symport
   H+ [extracellular space] + D-Sorbitol [extracellular space] => H+ [cytosol] + D-Sorbitol [cytosol]
Subsystem: Secondary transporters

1. Sucrose phosphate synthase, EC 2.4.1.14
   D-Fructose 6-phosphate + UDPglucose => H+ + Sucrose 6-phosphate + UDP  (cytosol)
   Genes: Asbog_RS10900 [WP_062165159_1]
Subsystem: Glycogen and sucrose metabolism

1. Sucrose transport in via ABC transport
   ATP [cytosol] + H2O [cytosol] + Sucrose [extracellular space] => ADP [cytosol] + H+ [cytosol] + Phosphate [cytosol] + Sucrose [cytosol]
Subsystem: SUC transport

1. Hydrogen peroxide reductase (thioredoxin), EC 1.11.1.16
   Hydrogen peroxide + Reduced thioredoxin => 2 H2O + Oxidized thioredoxin  (cytosol)
   Genes: (bcp [WP_023977680_1] and trxA [WP_031240847_1]) or (bcp [WP_023977680_1] and Asbog_RS00835 [WP_062163746_1])
Subsystem: Cofactor and Prosthetic Group Metabolism

1. Tryptophan transaminase, EC 2.6.1.27
   2-Oxoglutarate + L-Tryptophan <=> L-Glutamate + Indolepyruvate  (cytosol)
   Genes: Asbog_RS10925 [WP_062165163_1] or pdxR [WP_062165321_1]
Subsystem: Tryptophan metabolism

1. Toluene monooxygenase  pWW0, EC 1.14.13, 1.14.13.
   H+ + NADH + O2 + Toluene => H2O + NAD+ + Benzyl alcohol  (cytosol)
Subsystem: Aromatic Compounds Degradation, Toluene Pathway

1. Exo-xylosidase
   2 H2O + Xylotriose <=> 3 D-Xylose  (cytosol)
   Genes: WP_062165692.1
2. Exo-xylosidase
   H2O + Xylobiose <=> 2 D-Xylose  (cytosol)
   Genes: WP_062165692.1
Subsystem: Xylan Metabolism